EMBL GEMs Lentibacillus jeotgali Grbi, a genome-scale metabolic model of Lentibacillus jeotgali Grbi: subsystems with one or two reactions
The model file names no subsystems; reactions are grouped by the subsystem or pathway that their identifiers have in BiGG, VMH, KEGG or MetaCyc, so a group may be only a fragment of its pathway.

1 2 Propanediol Catabolism
1. R Propane 1 2 diol dehydratase (12PPDRDH)
   (R)-Propane-1,2-diol -> H2O + Propanal  (cytosol)
2. Methylmalonate-semialdehyde dehydrogenase (propanol) (MMSAD2), EC 1.2.1.87
   Coenzyme A + Nicotinamide adenine dinucleotide + Propanal <-> H+ + Nicotinamide adenine dinucleotide - reduced + Propanoyl-CoA  (cytosol)
   Genes: WP_010531948.1

Ubiquinone and other terpenoid-quinone biosynthesis
1. 2 succinyl 6 hydroxy 2 4 cyclohexadiene 1 carboxylate synthase (2S6HCCi), EC 2.2.1.9, 2.5.1.64, 4.1.1.71
   2-Oxoglutarate + H+ + Isochorismate -> 2-Succinyl-6-hydroxy-2,4-cyclohexadiene-1-carboxylate + CO2 + Pyruvate  (cytosol)
   Genes: WP_010532311.1

Aromatic Compounds Degradation, B Ketoadipate pathway
1. 3-oxoadipate CoA-transferase (3OADPCOAT), EC 2.8.3.6
   Succinyl-CoA + 3-Oxoadipate -> 3-Oxoadipyl-CoA + Succinate  (cytosol)

Benzoate degradation
1. 3-oxoadipyl-CoA thiolase (3OXCOAT), EC 2.3.1.174
   Coenzyme A + 3-Oxoadipyl-CoA -> Acetyl-CoA + Succinyl-CoA  (cytosol)
   Genes: WP_010530131.1

Urea cycle and metabolism of amino groups
1. 4-Aminobutyraldehyde:NAD+ oxidoreductase (4ABUTD), EC 1.2.1.3
   4-Aminobutanal + H2O + Nicotinamide adenine dinucleotide phosphate -> 4-Aminobutanoate + 2 H+ + Nicotinamide adenine dinucleotide phosphate - reduced  (cytosol)
   Genes: WP_010532097.1

Tyrosine metabolism
1. 4 carboxy 2 hydroxymuconate 6 semialdehyde dehydrogenase (4C2HM6SADH), EC 1.2.1.60
   H2O + Nicotinamide adenine dinucleotide + 2-Hydroxy-5-carboxymethylmuconate-Semialdehyde -> 2 H+ + Nicotinamide adenine dinucleotide - reduced + 5-Carboxymethyl-2-hydroxymuconate  (cytosol)
2. 5 carboxymethyl 2 hydroxymuconate delta isomerase (5CM2HMUDI), EC 5.3.3.10
   5-Carboxymethyl-2-hydroxymuconate -> 5-Carboxy-2-oxohept-3-enedioate  (cytosol)

Propanoate metabolism
1. Acetyl-CoA synthase (propionate) (ACS2), EC 6.2.1.17
   ATP + Coenzyme A + Propionate (n-C3:0) -> AMP + Propanoyl-CoA + Diphosphate  (cytosol)
   Genes: WP_010531251.1
2. Propionyl-CoA carboxylase (PPCOAC), EC 6.4.1.3
   ATP + Bicarbonate + Propanoyl-CoA -> ADP + H+ + (S)-Methylmalonyl-CoA + Phosphate  (cytosol)
   Genes: WP_010530744.1 or WP_010530899.1 or (WP_010530742.1 and WP_010530899.1)

Alternate Carbon, Butanediol Metabolism
1. Acetoin dehydrogenase (ACTD2)
   Coenzyme A + Nicotinamide adenine dinucleotide + R Acetoin -> Acetaldehyde + Acetyl-CoA + H+ + Nicotinamide adenine dinucleotide - reduced  (cytosol)
   Genes: WP_010532356.1 and WP_010532357.1 and WP_010532358.1

Pyruvate Met
1. Acylphosphatase (2) (ACYP_2), EC 3.6.1.7
   Acetyl phosphate + H2O -> Acetate + H+ + Phosphate  (cytosol)
   Genes: WP_010530763.1

Nucleotides
1. Adenylate kinase (d form) (ADKd)
   DAMP + DATP <-> 2 DADP  (cytosol)
   Genes: WP_010529008.1
2. Sulfate adenylyltransferase (SADT), EC 2.7.7.4
   ATP + H+ + Sulfate -> Adenosine 5'-phosphosulfate + Diphosphate  (cytosol)
   Genes: WP_040912221.1

Purine metabolism (De novo)
1. Phosphoribosylaminoimidazole carboxylase  ATP dependent (AIRC1)
   5-amino-1-(5-phospho-D-ribosyl)imidazole + ATP + CO2 + H2O -> 5-amino-1-(5-phospho-D-ribosyl)imidazole-4-carboxylate + ADP + 2 H+ + Phosphate  (cytosol)
   Genes: WP_010529601.1 and WP_010529602.1

Stickland Reaction
1. D-alanine transaminase (ALATA_D), EC 2.6.1.21
   2-Oxoglutarate + D-Alanine <-> D-Glutamate + Pyruvate  (cytosol)
   Genes: WP_010532048.1

Redox Metabolism
1. Aldehyde dehydrogenase  formaldehyde  NAD (ALDD1), EC 1.2.1.46
   Formaldehyde + H2O + Nicotinamide adenine dinucleotide -> Formate + 2 H+ + Nicotinamide adenine dinucleotide - reduced  (cytosol)
   Genes: WP_010529494.1 or WP_010531933.1 or WP_010531996.1

Phenylalanine, tyrosine and tryptophan biosynthesis
1. Anthranilate synthase 2 (ANS2), EC 4.1.3.27
   Chorismate + Ammonium -> Anthranilate + H+ + H2O + Pyruvate  (cytosol)
   Genes: WP_010529286.1 and WP_010529287.1

beta-Alanine metabolism
1. B alanine pyruvate aminotransferase (APATr), EC 2.6.1.18
   Beta-Alanine + Pyruvate <-> L-Alanine + Malonate semialdehyde  (cytosol)

ATP-driven transport
1. L-arginine transport via ABC system (ARGabc), EC 3.6.3.21
   ATP [cytosol] + H2O [cytosol] + L-Arginine [extracellular space] -> ADP [cytosol] + L-Arginine [cytosol] + H+ [cytosol] + Phosphate [cytosol]
   Genes: WP_010529346.1 and WP_010529348.1 and WP_010529971.1

Alternate Carbon and Nitrogen source, Amines and Polyamines Metabolism
1. Betaine-aldehyde dehydrogenase (BETALDHy), EC 1.2.1.8
   Betaine aldehyde + H2O + Nicotinamide adenine dinucleotide phosphate -> Glycine betaine + 2 H+ + Nicotinamide adenine dinucleotide phosphate - reduced  (cytosol)
   Genes: WP_010529728.1 or WP_010531933.1
2. CHOLINE-SULFATASE-RXN (CHOLSH), EC 3.1.6.6
   H2O + Choline sulfate -> Choline + H+ + Sulfate  (cytosol)
   Genes: WP_010530987.1

Other Amino Acid Metabolism
1. Choline dehydrogenase (CHOLD), EC 1.1.1.1
   Choline + Nicotinamide adenine dinucleotide -> Betaine aldehyde + H+ + Nicotinamide adenine dinucleotide - reduced  (cytosol)
   Genes: WP_010530235.1
2. D amino acid oxidase (DALAOX), EC 1.4.3.3
   D-Alanine + H2O + O2 -> Hydrogen peroxide + Ammonium + Pyruvate  (cytosol)
   Genes: WP_010531923.1

Secondary transporters
1. 2-dehydro-3-deoxy-D-gluconate transport via proton symport, reversible (DDGLCNt2r)
   2-Dehydro-3-deoxy-D-gluconate [extracellular space] + H+ [extracellular space] <-> 2-Dehydro-3-deoxy-D-gluconate [cytosol] + H+ [cytosol]
2. D sorbitol transport in via proton symport (SBTt2)
   H+ [extracellular space] + D-Sorbitol [extracellular space] -> H+ [cytosol] + D-Sorbitol [cytosol]

Riboflavin metabolism
1. GTP cyclohydrolase II (GTPCII)
   GTP + 3 H2O -> Formate + 2 H+ + Diphosphate + 2 5 Diamino 6 hydroxy 4 5 phosphoribosylamino pyrimidine  (cytosol)
   Genes: WP_010529643.1
2. Diaminohydroxyphosphoribosylaminopyrimidine deaminase (DHPPDA)
   H+ + H2O + 2 5 Diamino 6 hydroxy 4 5 phosphoribosylamino pyrimidine -> 5-Amino-6-(5'-phosphoribosylamino)uracil + Ammonium  (cytosol)
   Genes: WP_010529641.1

Fatty Acid Metabolism
1. FAS200
   3 H+ + Malonyl-CoA + 2 Nicotinamide adenine dinucleotide phosphate - reduced + Octadecanoate (n-C18:0) -> CO2 + Coenzyme A + H2O + 2 Nicotinamide adenine dinucleotide phosphate + Arachidic acid  (cytosol)

Methane metabolism
1. Formate dehydrogenase (FDH), EC 1.2.1.2
   Formate + Nicotinamide adenine dinucleotide -> CO2 + Nicotinamide adenine dinucleotide - reduced  (cytosol)
   Genes: WP_010530327.1 and WP_010530350.1

Phosphate and sulfur
1. FMN dependent monooxygenase  butanesulfonate (FDMO2_1)
   O2 + Butanesulfonate + Flavin mononucleotide reduced -> Butanal + FMN + H+ + H2O + Sulfite  (cytosol)
2. Sulfite reductase  NADPH2 (SULR_1), EC 1.8.1.2
   4 H+ + 3 Nicotinamide adenine dinucleotide phosphate - reduced + Sulfite -> 3 H2O + Hydrogen sulfide + 3 Nicotinamide adenine dinucleotide phosphate  (cytosol)
   Genes: WP_010531881.1 or WP_010531882.1

Energy Metabolism
1. Quinon:iron(III) oxidoreductase (FERIRDe)
   2 Fe3+ [extracellular space] + Ubiquinol [cytosol] -> 2 Fe2+ [extracellular space] + 2 H+ [extracellular space] + Ubiquinone [cytosol]

One carbon pool by folate
1. Glycine cleavage complex (GCCb), EC 2.1.2.10
   5,6,7,8-Tetrahydrofolate + S Aminomethyldihydrolipoylprotein -> 5,10-Methylenetetrahydrofolate + Ammonium + Dihydrolipolprotein  (cytosol)
   Genes: WP_010530972.1 or (WP_010530972.1 and WP_010532204.1)

Glutathione metabolism
1. Glutathione peridoxase (GTHPi), EC 1.11.1.9
   2 Reduced glutathione + Hydrogen peroxide -> Oxidized glutathione + 2 H2O  (cytosol)
   Genes: WP_083838327.1

Putative Transporters
1. 3-hydroxycinnamic acid transport via proton symport, reversible (HCINNMt2r)
   3-hydroxycinnamic acid [extracellular space] + H+ [extracellular space] <-> 3-hydroxycinnamic acid [cytosol] + H+ [cytosol]
   Genes: WP_010529843.1
2. 3-(3-hydroxyphenyl)propionate transport via proton symport, reversible (HPPPNt2r)
   3-(3-hydroxy-phenyl)propionate [extracellular space] + H+ [extracellular space] <-> 3-(3-hydroxy-phenyl)propionate [cytosol] + H+ [cytosol]
   Genes: WP_010529843.1

Terpenoid backbone biosynthesis
1. Hydroxymethylglutaryl-CoA lyase (HMGL), EC 4.1.3.4
   Hydroxymethylglutaryl CoA -> Acetoacetate + Acetyl-CoA  (cytosol)
   Genes: WP_010530091.1 or WP_010531361.1

Central Metabolism
1. Isobutyryl-CoA mutase (IBTMr), EC 5.4.99.13
   Butanoyl-CoA <-> Isobutyryl-CoA  (cytosol)
   Genes: WP_010530900.1 and WP_010531557.1
2. 3-oxoacid CoA-transferase (Succinyl-CoA: acetoacetate) (OCOAT1), EC 2.8.3.5
   Acetoacetate + Succinyl-CoA -> Acetoacetyl-CoA + Succinate  (cytosol)
   Genes: WP_010530127.1 or (WP_010530126.1 and WP_010530127.1)

Fatty acid elongation
1. B-ketoacyl synthetase (palmitate, n-C16:0) (KAS8), EC 2.3.1.85
   Acetyl-CoA + 20 H+ + 7 Malonyl-CoA + 14 Nicotinamide adenine dinucleotide phosphate - reduced -> 7 CO2 + 8 Coenzyme A + 6 H2O + Hexadecanoate (n-C16:0) + 14 Nicotinamide adenine dinucleotide phosphate  (cytosol)
   Genes: WP_010529702.1 and WP_010529929.1

Channel-type facilitator
1. Potassium transport out via proton antiport (Kt3r)
   Potassium [cytosol] + H+ [extracellular space] -> H+ [cytosol] + Potassium [extracellular space]
   Genes: WP_010530719.1 or WP_010531063.1 or WP_010531064.1 or WP_010531065.1 or WP_010531067.1 or WP_010531068.1
2. Nitrite transport, extracellular (NARK)
   Nitrite [cytosol] -> Nitrite [extracellular space]

Inositol phosphate metabolism
1. Myo Inositol 1 phosphate synthase (MI1PS), EC 5.5.1.4
   D-Glucose 6-phosphate -> 1D-myo-Inositol 1-phosphate  (cytosol)
   Genes: WP_029329105.1

Inositol Metabolism
1. Methylmalonate-semialdehyde dehydrogenase (malonic semialdehyde) (MMSAD3), EC 1.2.1.27
   Coenzyme A + Malonate semialdehyde + Nicotinamide adenine dinucleotide -> Acetyl-CoA + CO2 + Nicotinamide adenine dinucleotide - reduced  (cytosol)
   Genes: WP_010531948.1

Nicotinate and nicotinamide metabolism
1. NAPRTase (NAPRT), EC 2.4.2.11
   H+ + Nicotinate + 5-Phospho-alpha-D-ribose 1-diphosphate -> Nicotinate D-ribonucleotide + Diphosphate  (cytosol)
   Genes: WP_010532139.1

Biomass and maintenance functions
1. Nucleoside-triphosphatase (ATP) (NTP1), EC 3.6.4.9
   ATP + H2O -> ADP + H+ + Phosphate  (cytosol)
   Genes: WP_010530492.1 or WP_010531040.1 or WP_010531200.1
2. ATP maintenance requirement (ATPM), EC 3.6.1.15, 3.6.1.3, 3.6.1.5
   ATP + H2O -> ADP + H+ + Phosphate  (cytosol)
   Genes: none (spontaneous)

Raffinose Metabolism
1. Raffinose hydrolyzing enzyme (RAFH), EC 3.2.1.26
   H2O + Raffinose -> D-Fructose + Melibiose  (cytosol)
   Genes: WP_010530005.1 or WP_010531774.1

Fructose and mannose metabolism
1. D sorbitol dehydrogenase  D fructose producing (SBTD_D2), EC 1.1.1.15
   Nicotinamide adenine dinucleotide + D-Sorbitol -> D-Fructose + H+ + Nicotinamide adenine dinucleotide - reduced  (cytosol)
   Genes: WP_029329150.1

Alanine, aspartate and glutamate metabolism
1. Serine-pyruvate aminotransferase (SPTc), EC 2.6.1.51
   Pyruvate + L-Serine <-> L-Alanine + Hydroxypyruvate  (cytosol)
   Genes: WP_010529739.1

Oxidoreduction of electron transfer metabolites
1. Succinyl-coA reductase (NADPH) (SSCOARy), EC 1.2.1.76
   H+ + Nicotinamide adenine dinucleotide phosphate - reduced + Succinyl-CoA <-> Coenzyme A + Nicotinamide adenine dinucleotide phosphate + Succinic semialdehyde  (cytosol)
   Genes: WP_010532044.1

SUCC transport
1. Succinate transport via ABC system (SUCCabc)
   ATP [cytosol] + H2O [cytosol] + Succinate [extracellular space] -> ADP [cytosol] + H+ [cytosol] + Phosphate [cytosol] + Succinate [cytosol]
   Genes: WP_010531973.1

SUC transport
1. Sucrose transport in via ABC transport (SUCRabc)
   ATP [cytosol] + H2O [cytosol] + Sucrose [extracellular space] -> ADP [cytosol] + H+ [cytosol] + Phosphate [cytosol] + Sucrose [cytosol]

Cofactor and Prosthetic Group Metabolism
1. Hydrogen peroxide reductase (thioredoxin) (THIORDXi), EC 1.11.1.16
   Hydrogen peroxide + Reduced thioredoxin -> 2 H2O + Oxidized thioredoxin  (cytosol)
   Genes: (WP_010529387.1 and WP_010532385.1) or (WP_010529691.1 and WP_010529880.1) or (WP_010529691.1 and WP_010532457.1) or (WP_010529691.1 and WP_029329069.1) or (WP_010532347.1 and WP_010532385.1)

Thiamine metabolism
1. Thiaminase (TMN), EC 3.5.99.2
   H2O + Thiamin -> 4-Amino-5-hydroxymethyl-2-methylpyrimidine + 4-Methyl-5-(2-hydroxyethyl)-thiazole + H+  (cytosol)
   Genes: WP_010529204.1 or WP_010530210.1

Tryptophan metabolism
1. Tryptophan transaminase (TRPTA), EC 2.6.1.27
   2-Oxoglutarate + L-Tryptophan <-> L-Glutamate + Indolepyruvate  (cytosol)
   Genes: WP_010530604.1 or WP_010531496.1

Aminosugar metabolism
1. UDP-N-acetyl-D-glucosamine 2-epimerase (Hydrolysis) (UAG2EMA), EC 5.1.3.7
   H2O + UDP-N-acetyl-D-glucosamine -> N-Acetyl-D-mannosamine + H+ + UDP  (cytosol)
   Genes: WP_010531579.1